L-lysine degradation via saccharopine pathway in Chthonomonas calidirosea T49

Class: Amino-acid degradation. Proteins placed by automatic annotation (unreviewed entries).

Sub-pathway: glutaryl-CoA from L-lysine
Step 6 of 6: dihydrolipoyllysine-residue succinyltransferase (EC 2.3.1.61). Genes: CCALI_01642 (S0EUS5)
  N(6)-[(R)-dihydrolipoyl]-L-lysyl-[protein] + succinyl-CoA = N(6)-[(R)-S(8)-succinyldihydrolipoyl]-L-lysyl-[protein] + CoA [RHEA:15213]
